Organism: Arabidopsis thaliana
Source: MapMan bin assignment (MapMan store resource 532)

Subunit NRPD1 (1):
- NRPD1A (nuclear RNA polymerase D1A)

Subunit NRPD2 (2):
- NRPD2B (nuclear RNA polymerase D2B)
- NRPD2A (nuclear RNA polymerase D2A)

Subunit NRPD3 (2):
NRPB3, NRPE3B

Subunit NRPD4 (1):
- NRPD4 (RNA polymerase II, Rpb4, core protein)

Subunit NRPD5 (2):
NRPB5, RPB5C

Subunit NRPD7 (3):
- NRPE7 (RNA polymerase Rpb7-like, N-terminal domain-containing protein)
- NRPD7 (RNA polymerase Rpb7-like, N-terminal domain-containing protein)
- AT4G14520 (DNA-directed RNA polymerase II-like protein)

Subunit NRPD9 (2):
NRPB9A, NRPB9B

Subunit NRPD11 (1):
- NRPB11 (DNA-directed RNA polymerase, RBP11-like protein)

MapMan bin: RNA biosynthesis > DNA-dependent RNA polymerase complexes > RNA polymerase IV complex
Identifier: 15.1.4
Parent bin: RNA biosynthesis > DNA-dependent RNA polymerase complexes
Child terms with annotated genes: RNA biosynthesis > DNA-dependent RNA polymerase complexes > RNA polymerase IV complex > subunit NRPD1 (1); RNA biosynthesis > DNA-dependent RNA polymerase complexes > RNA polymerase IV complex > subunit NRPD2 (2); RNA biosynthesis > DNA-dependent RNA polymerase complexes > RNA polymerase IV complex > subunit NRPD3 (2); RNA biosynthesis > DNA-dependent RNA polymerase complexes > RNA polymerase IV complex > subunit NRPD4 (1); RNA biosynthesis > DNA-dependent RNA polymerase complexes > RNA polymerase IV complex > subunit NRPD5 (2); RNA biosynthesis > DNA-dependent RNA polymerase complexes > RNA polymerase IV complex > subunit NRPD7 (3); RNA biosynthesis > DNA-dependent RNA polymerase complexes > RNA polymerase IV complex > subunit NRPD9 (2); RNA biosynthesis > DNA-dependent RNA polymerase complexes > RNA polymerase IV complex > subunit NRPD11 (1)
